L-lysine degradation via saccharopine pathway in Thalassotalea piscium

Class: Amino-acid degradation. Proteins placed by automatic annotation (unreviewed entries).

Sub-pathway: glutaryl-CoA from L-lysine
Step 6 of 6: dihydrolipoyllysine-residue succinyltransferase (EC 2.3.1.61). Genes: HNQ55_002493 (A0A7X0NI86)
  N(6)-[(R)-dihydrolipoyl]-L-lysyl-[protein] + succinyl-CoA = N(6)-[(R)-S(8)-succinyldihydrolipoyl]-L-lysyl-[protein] + CoA [RHEA:15213]
